D-Glutamine and D-glutamate metabolism in Marinomonas sp. (strain MWYL1)
Subsystem of Path2Models BMID000000141885, a genome-scale metabolic model of Marinomonas sp. (strain MWYL1). It holds 7 reactions and 22 genes.
The model assigns no subsystems; reactions are grouped by the KEGG pathway of their KEGG reaction, so a group may be only a fragment of its pathway. Arrows are two-way because the pipeline did not curate directions.

- H2O + L-glutamine zwitterion <=> NH4(+) + L-glutamate in the intracellular. L-Glutamine amidohydrolase (EC 1.4.1.13, 1.4.7.1, 3.5.1.2, 3.5.1.38, 4.3.3.6, 6.3.5.4, 6.3.5.5), encoded by Mmwyl1_3795 or Mmwyl1_0736 or Mmwyl1_3517 or Mmwyl1_3524 or MetaCyc_GHKD_4132_MONOMER or MetaCyc_GHKD_4210_MONOMER or MetaCyc_GHKD_3886_MONOMER or MetaCyc_GHKD_4211_MONOMER.
- H2O + NAD(+) + L-glutamate <=> H(+) + NADH(2-) + NH4(+) + 2-oxoglutarate in the intracellular. L-glutamate:NAD+ oxidoreductase (deaminating) (EC 1.4.1.2, 1.4.1.3, 1.4.1.4), encoded by Mmwyl1_1110 or Mmwyl1_1895 or Mmwyl1_3552 or Mmwyl1_4113 or Mmwyl1_4114 or Mmwyl1_4445 or MetaCyc_GHKD_1120_MONOMER.
- H2O + NADP(+) + L-glutamate <=> H(+) + NH4(+) + 2-oxoglutarate + NADPH in the intracellular. L-Glutamate:NADP+ oxidoreductase (deaminating) (EC 1.4.1.13, 1.4.1.2, 1.4.1.3, 1.4.1.4), encoded by Mmwyl1_1895 or Mmwyl1_1110 or Mmwyl1_3552 or Mmwyl1_4113 or Mmwyl1_4114 or Mmwyl1_4445 or MetaCyc_GHKD_4210_MONOMER or MetaCyc_GHKD_1918_MONOMER.
- NH4(+) + D-glutamate <=> D-glutamine + H2O in the intracellular. D-Glutamine amidohydrolase (EC 3.5.1.2, 3.5.1.35, 3.5.1.38), encoded by Mmwyl1_3795.
- L-glutamate <=> D-glutamate in the intracellular. glutamate racemase (EC 5.1.1.3), encoded by Mmwyl1_2156 or MetaCyc_GHKD_2179_MONOMER.
- H(+) + ADP + phosphate + UDP-N-acetylmuramoyl-L-alanyl-D-glutamate(4-) <=> UDP-N-acetylmuramoyl-L-alaninate(3-) + ATP + D-glutamate in the intracellular. UDP-N-acetylmuramoyl-L-alanine:D-glutamate ligase(ADP-forming) (EC 6.3.2.9), encoded by Mmwyl1_2616 or MetaCyc_GHKD_2676_MONOMER.
- H(+) + UDP-N-acetylmuramoyl-L-alaninate(3-) + ADP + phosphate <=> ATP + L-alanine zwitterion + UDP-N-acetyl-alpha-D-muramate in the intracellular. UDP-N-acetylmuramate:L-alanine ligase (ADP-forming) (EC 6.3.2.8), encoded by Mmwyl1_2613 or MetaCyc_GHKD_2673_MONOMER.